EMBL GEMs Neorhizobium galegae bv orientalis str HAMBI 540: Exchange and demand reactions
Organism: Neorhizobium galegae bv orientalis str HAMBI 540
191 reactions.

Boundary reactions, extracellular space, both ways: D-Glucose; H2O; 2',3'-Cyclic AMP; 2',3'-Cyclic CMP; 2',3'-Cyclic GMP; 2',3'-Cyclic UMP; H+; 2-Phosphoglycolate; 3,4-Dihydroxy-trans-cinnamate; L-Leucine; 3'-AMP; 3'-cmp; 3'-GMP; 3 Hydroxyphenylacetic acid; 3-Methylbutanoic acid; 3'-UMP; L-Alanine; Chloride; Dextrin; L-Arabinose; Acetaldehyde; Acetate; Choline; Phosphate; Adenosine; Ammonium; Agmatine; 2-Oxoglutarate; L-Malate; D-Alanine; L-Glutamine; Glycine; L-Threonine; L-Arginine; Cys-Gly; Maltose; N-Acetyl-D-glucosamine(anhydrous)N-Acetylmuramic acid; D Arabinose; Fe3+; L-Lysine; Ornithine; L-Aspartate; Arsenite; Arsenate; Potassium; L-Proline; Cellobiose; Methanol; Butanesulfonate; Butanesulfonate; Butyrate (n-C4:0); Benzaldehyde; Benzoate; Calcium; Choline sulfate; Citrate; Magnesium; Mn2+; Co2+; Zinc; Succinate; Formate; Oxalate; CO2; Cu2+; Cu+; O2; L-Glutamate; Cytidine; Diacetyl; Decanoate (n-C10:0); Dodecanoate (n-C12:0); D-Lactate; Deoxyribose; 1-deoxy-D-xylulose; D-Galacturonate; Hexadecanoate (n-C16:0); Hexadecenoate (n-C16:1); Octadecanoate (n-C18:0); Octadecenoate (n-C18:1); Tetradecanoate (n-C14:0); Ethanolamine; Ethanesulfonate; Ethanesulfonate; Ethanol; H2; Fe2+; Fe(III)dicitrate; Ferulate; Folate; D-Fructose; Fructoselysine; Fumarate; Sn-Glycero-3-phosphocholine; Sn-Glycero-3-phospho-1-inositol; Glycerophosphoserine; D-Galactose; L-Galactonate; D-Galactonate; D Galactarate; D-Galactarate; Reduced glutathione; D-Gluconate; D-Glucarate; D-Glucuronate; Glycerol 3-phosphate; Glycine betaine; Glycerol 2-phosphate; Glycerol; Guanosine; Guanine; Hydrogen sulfide; 3-hydroxycinnamic acid; Hexanesulfonate; L-Histidine; 4-Hydroxyphenylacetate; 3-(3-hydroxy-phenyl)propionate; Hypoxanthine; Taurine; Isobutyrate; L-Isoleucine; Myo-Inositol; Isethionic acid; Isethionate; KDO(2)-lipid IV(A); Alpha L Arabinan; Lactose; D-Malate; Maltoheptaose; Mannotetraose; Two linked disacharide pentapeptide murein units (uncrosslinked, middle of chain); Two disacharide linked murein units, pentapeptide crosslinked tetrapeptide (A2pm->D-ala) (middle of chain); Three disacharide linked murein units (pentapeptide crosslinked tetrapeptide (A2pm->D-ala) tetrapeptide corsslinked tetrapeptide (A2pm->D-ala)) (middle of chain); Two disacharide linked murein units, tetrapeptide corsslinked tetrapeptide (A2pm->D-ala) (middle of chain); Three disacharide linked murein units (tetrapeptide crosslinked tetrapeptide (A2pm->D-ala) & tetrapeptide corsslinked tetrapeptide (A2pm->D-ala)) (middle of chain); Two linked disacharide pentapeptide and tetrapeptide murein units (uncrosslinked, middle of chain); Two linked disacharide tetrapeptide murein units (uncrosslinked, middle of chain); Two linked disacharide tetrapeptide and tripeptide murein units (uncrosslinked, middle of chain); Two linked disacharide pentapeptide and tripeptide murein units (uncrosslinked, middle of chain); Melibiose; L-Methionine; Molybdate; Undecaprenyl diphosphate; Methanesulfonate; Nitrogen; Nitrite; Nitrate; Uridine; Oxaloacetate; Undecaprenyl diphosphate galactose-rhamnose-mannose-abequose-acetyl.

Boundary reactions, extracellular space, both ways: Octanoate (n-C8:0); Orotate; Phenylacetic acid; Propionate (n-C3:0); Phenylpropanoate; L-Prolinylglycine; Putrescine; Pyruvate; Sulfate; L-Valine; Ribitol; Spermidine; D-Ribose; L-Rhamnose; Salmochelin-S4-Fe-III; Salmochelin-S4; D-Sorbitol; Shikimate; Sulfite; Sulfur; Sucrose; Sulfoacetate; Sulfoacetate; Trans 4 Hydroxycinnamate; L-tartrate; Thiamin; Toluene; Trehalose; Thiosulfate; Tetradecenoate (n-C14:1); Undecaprenyl phosphate; Vanillin; Xylan (4 backbone units, 1 glcur side chain); D-Xylose.

Boundary reactions, cytosol, leaves the system: 2-Octaprenyl-6-hydroxyphenol; 4-Hydroxy-benzyl alcohol; 5'-deoxyribose; Heme O; Lipoate (protein bound); Molybdate; Siroheme.